Galactose metabolism in Halostreptopolyspora alba

Class: Carbohydrate metabolism. Proteins placed by automatic annotation (unreviewed entries).

Member: galactokinase (EC 2.7.1.6). Genes: galK (EFW17_05045, A0A3N0EFD4)
  alpha-D-galactose + ATP = alpha-D-galactose 1-phosphate + ADP + H(+) [RHEA:13553]
Member: UDP-glucose--hexose-1-phosphate uridylyltransferase (EC 2.7.7.12). Genes: galT (EFW17_05035, A0A3N0EFJ2)
  alpha-D-galactose 1-phosphate + UDP-alpha-D-glucose = alpha-D-glucose 1-phosphate + UDP-alpha-D-galactose [RHEA:13989]
Member: UDP-glucose 4-epimerase (EC 5.1.3.2). Genes: galE (EFW17_14755, A0A3N0E7Q6), galE (EFW17_05040, A0A3N0EFB2)
  UDP-alpha-D-glucose = UDP-alpha-D-galactose [RHEA:22168]
